Dimethylallyl diphosphate biosynthesis in Desulfotruncus arcticus DSM 17038

Class: Isoprenoid biosynthesis. Proteins placed by automatic annotation (unreviewed entries).

Sub-pathway: dimethylallyl diphosphate from (2E)-4-hydroxy-3-methylbutenyl diphosphate
Step 1 of 1: 4-hydroxy-3-methylbut-2-enyl diphosphate reductase (EC 1.17.7.4). Genes: ispH (SAMN05660649_00147, A0A1I2N0A4)
  isopentenyl diphosphate + 2 oxidized [2Fe-2S]-[ferredoxin] + H2O = (2E)-4-hydroxy-3-methylbut-2-enyl diphosphate + 2 reduced [2Fe-2S]-[ferredoxin] + 2 H(+) [RHEA:24488]
  dimethylallyl diphosphate + 2 oxidized [2Fe-2S]-[ferredoxin] + H2O = (2E)-4-hydroxy-3-methylbut-2-enyl diphosphate + 2 reduced [2Fe-2S]-[ferredoxin] + 2 H(+) [RHEA:24825]
